Proqueforti (Penicillium-GEMs): Reactions with no subsystem (part 2 of 5)
Organism: Penicillium roqueforti
980 reactions and 713 genes.

reaction | equation | compartment | EC | gene rule | PMID
3-hydroxypalmitoyl-[acyl-carrier-protein] dehydratase | 3-hydroxyheptadecanoyl-[acp] ⇌ trans-heptadec-2-enoyl-[acp] + H2O | CCO-CYTOSOL | - | PROQFM164_S01g001082 or PROQFM164_S01g001083 or LCP9604111_6065 | -
enoyl-ACP reductase | a heptodecanoyl-[acp] + NADP+ ⇌ NADPH + trans-heptadec-2-enoyl-[acp] | CCO-CYTOSOL | - | PROQFM164_S01g001082 or PROQFM164_S01g001083 or LCP9604111_6065 | -
3-oxoacyl-[acyl-carrier-protein] reductase | NADPH + 3-oxopentanoyl-[acp] ⇌ NADP+ + 3-hydroxypentanoyl-[acp] | CCO-CYTOSOL | - | PROQFM164_S03g001659 | -
long-chain-fatty-acid-CoA ligase | butanoate + ATP + coenzyme A → diphosphate + butanoyl-CoA + AMP | CCO-CYTOSOL | - | sidI | -
carnitine O-acetyltransferase | butanoyl-CoA + L-carnitine ⇌ coenzyme A + butyrylcarnitine | CCO-CYTOSOL | - | PROQFM164_S01g002308 or PROQFM164_S01g002309 or PROQFM164_S01g002310 | -
3-oxoacyl-[acyl-carrier-protein] synthase | a malonyl-[acp] + a butyryl-[acp] → CO2 + a holo-[acyl-carrier protein] + a 3-oxo-hexanoyl-[acp] | CCO-CYTOSOL | - | PROQFM164_S03g001659 | -
3-oxoacyl-[acyl-carrier-protein] reductase | a (3R)-3-hydroxyhexanoyl-[acp] + NADP+ ⇌ NADPH + a 3-oxo-hexanoyl-[acp] | CCO-CYTOSOL | - | PROQFM164_S03g001659 | -
stearoyl-CoA 9-desaturase | a stearoyl-[acp] + NADH + oxygen → NAD+ + octadecenoyl-[acp] + 2 H2O | CCO-CYTOSOL | - | LCP9604111_1659 or LCP9604111_1846 | -
3-oxoacyl-[acyl-carrier-protein] synthase | a stearoyl-[acp] + a malonyl-[acp] → 3-oxoicosanoyl-[acp] + CO2 + a holo-[acyl-carrier protein] | CCO-CYTOSOL | - | PROQFM164_S03g001659 | -
3-oxoacyl-[acyl-carrier-protein] reductase | 3-oxoicosanoyl-[acp] + NADPH ⇌ NADP+ + a (3R)-3-hydroxyarachidoyl-[acp] | CCO-CYTOSOL | - | PROQFM164_S03g001659 | -
3-oxoacyl-[acyl-carrier-protein] synthase | a malonyl-[acp] + a dodecanoyl-[acp] → CO2 + a holo-[acyl-carrier protein] + a 3-oxo-myristoyl-[acp] | CCO-CYTOSOL | - | PROQFM164_S03g001659 | -
3-oxoacyl-[acyl-carrier-protein] reductase | a 3-oxo-myristoyl-[acp] + NADPH ⇌ a (3R)-3-hydroxymyristoyl-[acp] + NADP+ | CCO-CYTOSOL | - | PROQFM164_S03g001659 | -
3-hydroxypalmitoyl-[acyl-carrier-protein] dehydratase | a (3R)-3-hydroxymyristoyl-[acp] ⇌ H2O + a trans tetradec-2-enoyl-[acp] | CCO-CYTOSOL | - | PROQFM164_S01g001082 or PROQFM164_S01g001083 or LCP9604111_6065 | -
enoyl-ACP reductase | a myristoyl-[acp] + NADP+ ⇌ a trans tetradec-2-enoyl-[acp] + NADPH | CCO-CYTOSOL | - | PROQFM164_S01g001082 or PROQFM164_S01g001083 or LCP9604111_6065 | -
enoyl-ACP reductase | NADP+ + a dodecanoyl-[acp] ⇌ a (2E)-dodec-2-enoyl-[acp] + NADPH | CCO-CYTOSOL | - | PROQFM164_S01g001082 or PROQFM164_S01g001083 or LCP9604111_6065 | -
3-hydroxypalmitoyl-[acyl-carrier-protein] dehydratase | a (3R)-3-hydroxydodecanoyl-[acp] ⇌ a (2E)-dodec-2-enoyl-[acp] + H2O | CCO-CYTOSOL | - | PROQFM164_S01g001082 or PROQFM164_S01g001083 or LCP9604111_6065 | -
long-chain-fatty-acid-CoA ligase | pelargonate + ATP + coenzyme A → AMP + nonanoyl-CoA + diphosphate | CCO-CYTOSOL | - | sidI | -
carnitine O-acetyltransferase | L-carnitine + nonanoyl-CoA ⇌ nonanoylcarnitine + coenzyme A | CCO-CYTOSOL | - | PROQFM164_S01g002308 or PROQFM164_S01g002309 or PROQFM164_S01g002310 | -
enoyl-ACP reductase | NADP+ + nonanoyl-[acp] ⇌ trans-non-2-enoyl-[acp] + NADPH | CCO-CYTOSOL | - | PROQFM164_S01g001082 or PROQFM164_S01g001083 or LCP9604111_6065 | -
3-hydroxypalmitoyl-[acyl-carrier-protein] dehydratase | 3-hydroxynonanoyl-[acp] ⇌ trans-non-2-enoyl-[acp] + H2O | CCO-CYTOSOL | - | PROQFM164_S01g001082 or PROQFM164_S01g001083 or LCP9604111_6065 | -
long-chain-fatty-acid-CoA ligase | heptadecanoate + ATP + coenzyme A → AMP + heptadecanoyl-CoA + diphosphate | CCO-CYTOSOL | - | sidI | -
carnitine O-acetyltransferase | L-carnitine + heptadecanoyl-CoA ⇌ heptadecanoylcarnitine + coenzyme A | CCO-CYTOSOL | - | PROQFM164_S01g002308 or PROQFM164_S01g002309 or PROQFM164_S01g002310 | -
enoyl-ACP reductase | NADP+ + a hexanoyl-[acyl-carrier-protein] ⇌ a trans hex-2-enoyl-[acp] + NADPH | CCO-CYTOSOL | - | PROQFM164_S01g001082 or PROQFM164_S01g001083 or LCP9604111_6065 | -
3-hydroxypalmitoyl-[acyl-carrier-protein] dehydratase | a (3R)-3-hydroxyhexanoyl-[acp] ⇌ a trans hex-2-enoyl-[acp] + H2O | CCO-CYTOSOL | - | PROQFM164_S01g001082 or PROQFM164_S01g001083 or LCP9604111_6065 | -
acyl-ACP-hydrolase | a hexanoyl-[acyl-carrier-protein] + H2O → hexanoate + a holo-[acyl-carrier protein] | CCO-CYTOSOL | - | PROQFM164_S01g001082 or PROQFM164_S01g001083 or LCP9604111_6065 | -
long-chain-fatty-acid-CoA ligase | ATP + coenzyme A + hexanoate → hexanoyl-CoA + diphosphate + AMP | CCO-CYTOSOL | - | sidI | -
carnitine O-acetyltransferase | L-carnitine + hexanoyl-CoA ⇌ coenzyme A + hexanoylcarnitine | CCO-CYTOSOL | - | PROQFM164_S01g002308 or PROQFM164_S01g002309 or PROQFM164_S01g002310 | -
long-chain-fatty-acid-CoA ligase | alpha-linolenate + coenzyme A + ATP → gamma-linolenoyl-CoA + AMP + diphosphate | CCO-CYTOSOL | - | sidI | -
3-oxoacyl-[acyl-carrier-protein] reductase | 3-hydroxynonanoyl-[acp] + NADP+ ⇌ NADPH + 3-oxononanoyl-[acp] | CCO-CYTOSOL | - | PROQFM164_S03g001659 | -
acyl-ACP-hydrolase | H2O + heptanoyl-[acp] → a holo-[acyl-carrier protein] + heptanoate | CCO-CYTOSOL | - | PROQFM164_S01g001082 or PROQFM164_S01g001083 or LCP9604111_6065 | -
long-chain-fatty-acid-CoA ligase | coenzyme A + heptanoate + ATP → diphosphate + heptanoyl-CoA + AMP | CCO-CYTOSOL | - | sidI | -
carnitine O-acetyltransferase | heptanoyl-CoA + L-carnitine ⇌ coenzyme A + heptanoylcarnitine | CCO-CYTOSOL | - | PROQFM164_S01g002308 or PROQFM164_S01g002309 or PROQFM164_S01g002310 | -
enoyl-ACP reductase | NADPH + trans-hept-2-enoyl-[acp] ⇌ NADP+ + heptanoyl-[acp] | CCO-CYTOSOL | - | PROQFM164_S01g001082 or PROQFM164_S01g001083 or LCP9604111_6065 | -
long-chain-fatty-acid-CoA ligase | 10-trans-heptadecenoate + ATP + coenzyme A → diphosphate + AMP + 10-cis-heptadecenoyl-CoA | CCO-CYTOSOL | - | sidI | -
3-oxoacyl-[acyl-carrier-protein] synthase | a malonyl-[acp] + a decanoyl-[acp] → CO2 + a holo-[acyl-carrier protein] + a 3-oxo-dodecanoyl-[acp] | CCO-CYTOSOL | - | PROQFM164_S03g001659 | -
3-oxoacyl-[acyl-carrier-protein] reductase | a 3-oxo-dodecanoyl-[acp] + NADPH ⇌ NADP+ + a (3R)-3-hydroxydodecanoyl-[acp] | CCO-CYTOSOL | - | PROQFM164_S03g001659 | -
3-oxoacyl-[acyl-carrier-protein] reductase | NADPH + 3-oxoundecanoyl-[acp] ⇌ 3-hydroxyundecanoyl-[acp] + NADP+ | CCO-CYTOSOL | - | PROQFM164_S03g001659 | -
3-hydroxypalmitoyl-[acyl-carrier-protein] dehydratase | 3-hydroxyundecanoyl-[acp] ⇌ H2O + trans-undeca-2-enoyl-[acp] | CCO-CYTOSOL | - | PROQFM164_S01g001082 or PROQFM164_S01g001083 or LCP9604111_6065 | -
enoyl-ACP reductase | NADPH + trans-undeca-2-enoyl-[acp] ⇌ undecanoyl-[acp] + NADP+ | CCO-CYTOSOL | - | PROQFM164_S01g001082 or PROQFM164_S01g001083 or LCP9604111_6065 | -
3-oxoacyl-[acyl-carrier-protein] synthase | undecanoyl-[acp] + a malonyl-[acp] → CO2 + 3-oxotridecanoyl-[acp] + a holo-[acyl-carrier protein] | CCO-CYTOSOL | - | PROQFM164_S03g001659 | -
3-oxoacyl-[acyl-carrier-protein] reductase | NADPH + 3-oxotridecanoyl-[acp] ⇌ 3-hydroxytridecanoyl-[acp] + NADP+ | CCO-CYTOSOL | - | PROQFM164_S03g001659 | -
3-oxoacyl-[acyl-carrier-protein] synthase | a malonyl-[acp] + pentanoyl-[acp] → 3-oxoheptanoyl-[acp] + a holo-[acyl-carrier protein] + CO2 | CCO-CYTOSOL | - | PROQFM164_S03g001659 | -
3-oxoacyl-[acyl-carrier-protein] reductase | NADPH + 3-oxoheptanoyl-[acp] ⇌ NADP+ + 3-hydroxyheptanoyl-[acp] | CCO-CYTOSOL | - | PROQFM164_S03g001659 | -
3-hydroxypalmitoyl-[acyl-carrier-protein] dehydratase | 3-hydroxyheptanoyl-[acp] ⇌ trans-hept-2-enoyl-[acp] + H2O | CCO-CYTOSOL | - | PROQFM164_S01g001082 or PROQFM164_S01g001083 or LCP9604111_6065 | -
long-chain-fatty-acid-CoA ligase | ATP + pentanoate + coenzyme A → AMP + diphosphate + pentanoyl-CoA | CCO-CYTOSOL | - | sidI | -
carnitine O-acetyltransferase | pentanoyl-CoA + L-carnitine ⇌ pentanoylcarnitine + coenzyme A | CCO-CYTOSOL | - | PROQFM164_S01g002308 or PROQFM164_S01g002309 or PROQFM164_S01g002310 | -
long-chain-fatty-acid-CoA ligase | ATP + coenzyme A + undecanoate → AMP + 3-trans-undecenoyl-CoA + diphosphate | CCO-CYTOSOL | - | sidI | -
carnitine O-acetyltransferase | 3-trans-undecenoyl-CoA + L-carnitine ⇌ coenzyme A + undecanoylcarnitine | CCO-CYTOSOL | - | PROQFM164_S01g002308 or PROQFM164_S01g002309 or PROQFM164_S01g002310 | -
acyl-ACP-hydrolase | H2O + a myristoyl-[acp] → a holo-[acyl-carrier protein] + myristate | CCO-CYTOSOL | - | PROQFM164_S01g001082 or PROQFM164_S01g001083 or LCP9604111_6065 | -
long-chain-fatty-acid-CoA ligase | myristate + ATP + coenzyme A → diphosphate + myristoyl-CoA + AMP | CCO-CYTOSOL | - | sidI | -
carnitine O-acetyltransferase | myristoyl-CoA + L-carnitine ⇌ myristoylcarnitine + coenzyme A | CCO-CYTOSOL | - | PROQFM164_S01g002308 or PROQFM164_S01g002309 or PROQFM164_S01g002310 | -
no name _2.3.1.97-RXN | glycyl-peptide + myristoyl-CoA ⇌ coenzyme A + N-tetradecanoylglycyl-peptide | CCO-CYTOSOL | - | LCP9604111_6362 | -
no name ENZRXN0-7989 | sn-glycerol 3-phosphate + a myristoyl-[acp] → a holo-[acyl-carrier protein] + 1-myristoylglycerol 3-phosphate | CCO-CYTOSOL | - | LCP9604111_645 | -
triacylglycerol acylhydrolase | H2O + a triglyceride → a fatty acid + a 1,2-diacyl-sn-glycerol | CCO-CYTOSOL | - | PROQFM164_S01g003607 | -
no name _2.3.1.158-RXN | a phospholipid + a 1,2-diacyl-sn-glycerol ⇌ a triacyl-sn-glycerol + a lyso-phospholipid | CCO-CYTOSOL | - | LCP9604111_2569 | -
1-acylglycerol-3-phosphate O-acyltransferase | a lyso-phospholipid + an acyl-[acyl-carrier protein] → a holo-[acyl-carrier protein] + a 1,2-diacyl-sn-glycerol 3-phosphate | CCO-CYTOSOL | - | PROQFM164_S01g000857 or LCP9604111_4224 | -
1,2-diacyl-sn-glycerol 3-phosphate phosphohydrolase | a 1,2-diacyl-sn-glycerol 3-phosphate + H2O → phosphate + a 1,2-diacyl-sn-glycerol | CCO-CYTOSOL | - | LCP9604111_9080 | -
1,2-diacyl-sn-glycerol acylhydrolase | H2O + a 1,2-diacyl-sn-glycerol → 1-acyl-sn-glycerol + a fatty acid | CCO-CYTOSOL | - | PROQFM164_S01g003607 | -
no name _2-ACYLGLYCEROL-O-ACYLTRANSFERASE-RXN | an acyl-CoA + a 2-monoglyceride ⇌ a 1,2-diacyl-sn-glycerol + coenzyme A | CCO-CYTOSOL | - | LCP9604111_8460 | -
sterol O-acyltransferase | a 1,2-diacyl-sn-glycerol + ergosterol → 1-acyl-sn-glycerol + ergosteryl oleate | CCO-CYTOSOL | - | PROQFM164_S01g000724 | -
sterol esterase | H2O + ergosteryl oleate → ergosterol + a fatty acid | CCO-CYTOSOL | - | PROQFM164_S01g003334 | -
CTP:phosphatidate cytidyltransferase | diphosphate + a CDP-diacylglycerol ⇌ a 1,2-diacyl-sn-glycerol 3-phosphate + CTP | CCO-CYTOSOL | - | PROQFM164_S03g000393 or PROQFM164_S03g000394 | -
no name ENZRXN0-1606 | 2 CTP + ATP + a tRNA precursor ⇌ 3 diphosphate + a tRNA containing a 3' CCA end | CCO-CYTOSOL | - | PROQFM164_S02g001386 | -
phosphatidate phosphatase | a lyso-phospholipid + H2O → 1-acyl-sn-glycerol + phosphate | CCO-CYTOSOL | - | LCP9604111_9080 | -
acyl-ACP-hydrolase | H2O + an acyl-[acyl-carrier protein] → a holo-[acyl-carrier protein] + a fatty acid | CCO-CYTOSOL | - | PROQFM164_S01g001082 or PROQFM164_S01g001083 or LCP9604111_6065 | -
glycerol-3-phosphate acyltransferase | an acyl-[acyl-carrier protein] + glycerone phosphate → a holo-[acyl-carrier protein] + 1-acylglycerone 3-phosphate | CCO-CYTOSOL | - | PROQFM164_S05g000573 | -
glycerol-3-phosphate acyltransferase | an acyl-[acyl-carrier protein] + sn-glycerol 3-phosphate → a holo-[acyl-carrier protein] + a lyso-phospholipid | CCO-CYTOSOL | - | PROQFM164_S05g000573 | -
no name SPHINGOSINE-N-ACYLTRANSFERASE-RXN | a sphingoid base + an acyl-CoA ⇌ a ceramide + H+ + coenzyme A | CCO-CYTOSOL | - | LCP9604111_1505 or LCP9604111_1071 | -
sn-glycero-3-phosphocholine glycerophosphohydrolase | sn-glycero-3-phosphocholine + H2O → sn-glycerol 3-phosphate + choline | CCO-CYTOSOL | - | LCP9604111_557 | -
CDP-diacylglycerol:sn-glycerol-3-phosphate 3-phosphatidyltransferase | sn-glycerol 3-phosphate + a CDP-diacylglycerol → CMP + 1-(3-sn-phosphatidyl)-sn-glycerol 3-phosphate | CCO-CYTOSOL | - | LCP9604111_5566 | -
no name ENZRXN0-7988 | sn-glycerol 3-phosphate + a cis-vaccenoyl-[acp] → 1-cis-vaccenoylglycerol-3-phosphate + a holo-[acyl-carrier protein] | CCO-CYTOSOL | - | LCP9604111_645 | -
no name ENZRXN3O-4096 | sn-glycerol 3-phosphate + a long-chain acyl-CoA → coenzyme A + a 1-acyl-sn-glycerol 3-phosphate | CCO-CYTOSOL | - | - | -
no name RXN-16066 | a 1-acyl-sn-glycerol 3-phosphate + a long-chain acyl-CoA ⇌ coenzyme A + a 1,2-diacyl-sn-glycerol 3-phosphate | CCO-CYTOSOL | - | - | -
no name ENZRXN66-2504 | a 1-acyl-sn-glycerol 3-phosphate + a long-chain acyl-CoA → a 1,2-diacyl-sn-glycerol 3-phosphate + coenzyme A | CCO-CYTOSOL | - | - | -
sn-glycerol-3-phosphate phosphohydrolase | sn-glycerol 3-phosphate + H2O → phosphate + glycerol | CCO-CYTOSOL | - | LCP9604111_8630 | -
alcohol oxidase | glycerol + oxygen → dihydroxyacetone + hydrogen peroxide | CCO-CYTOSOL | - | PROQFM164_S02g002162 or PROQFM164_S04g000008 | -
D-xylulose-5-phosphate:formaldehyde glycolaldehydetransferase | dihydroxyacetone + D-glyceraldehyde 3-phosphate ⇌ formaldehyde + D-xylulose 5-phosphate | CCO-CYTOSOL | - | PROQFM164_S01g002380 | -
no name ALKYLHALIDASE-RXN | bromochloromethane + H2O ⇌ chloride + formaldehyde + bromide + 2 H+ | CCO-CYTOSOL | - | PROQFM164_S01g002533 | -
alcohol oxidase | oxygen + glycerol → D-glyceraldehyde + hydrogen peroxide | CCO-CYTOSOL | - | PROQFM164_S02g002162 or PROQFM164_S04g000008 | -
NAD-dependent alcohol dehydrogenase | NADH + D-glyceraldehyde → NAD+ + glycerol | CCO-CYTOSOL | - | LCP9604111_1283 or LCP9604111_8960 | -
ATP:glycerol 3-phosphotransferase | glycerol + ATP → ADP + sn-glycerol 3-phosphate | CCO-CYTOSOL | - | PROQFM164_S04g000275 or LCP9604111_3695 | -
phospholipase A2/lecithinase a/phosphatidase/phosphatidolipase/phospholipase A | a phosphatidylcholine → a fatty acid + a lyso-phosphatidylcholine | CCO-CYTOSOL | - | PROQFM164_S06g000073 | -
lysophospholipase/phospholipase B | a lyso-phosphatidylcholine → sn-glycero-3-phosphocholine + a fatty acid | CCO-CYTOSOL | - | LCP9604111_4948 | -
phosphatidylethanolamine 2-acylhydrolase | H2O + an L-1-phosphatidylethanolamine → a lyso-phosphatidylethanolamine + a fatty acid | CCO-CYTOSOL | - | PROQFM164_S06g000073 | -
1-acyl-sn-glycero-3-phosphoethanolamine aldehydohydrolase | H2O + a lyso-phosphatidylethanolamine → sn-glycero-3-phosphoethanolamine + a fatty acid | CCO-CYTOSOL | - | PROQFM164_S01g001178 | -
no name RXN-16003 | NADP+ + L-serine → NADPH + 2-aminoacetaldehyde + CO2 | CCO-CYTOSOL | - | PROQFM164_S02g000977 | -
10-formyltetrahydrofolate:5apos-phosphoribosyl-5-amino-4-imidazolecarboxamide formyltransferase | 5-formamido-1-(5-phospho-D-ribosyl)-imidazole-4-carboxamide + tetrahydropteroyl mono-L-glutamate ⇌ 5-amino-1-(5-phospho-D-ribosyl)imidazole-4-carboxamide + an N10-formyl-tetrahydrofolate | CCO-CYTOSOL | - | PROQFM164_S01g001608 | -
10-formyltetrahydrofolate:5apos-phosphoribosylglycinamide formyltransferase | N1-(5-phospho-beta-D-ribosyl)glycinamide + an N10-formyl-tetrahydrofolate → N2-formyl-N1-(5-phospho-beta-D-ribosyl)glycinamide + tetrahydropteroyl mono-L-glutamate | CCO-CYTOSOL | - | PROQFM164_S01g001350 | -
10-formyltetrahydrofolate amidohydrolase | H2O + an N10-formyl-tetrahydrofolate → formate + tetrahydropteroyl mono-L-glutamate | CCO-CYTOSOL | - | PROQFM164_S08g000027 | -
formate:NAD+ oxidoreductase | NAD+ + formate → CO2 + NADH | CCO-CYTOSOL | - | PROQFM164_S06g000561 | -
no name ENZRXN-18100 | N-benzylformamide + H2O ⇌ formate + benzylamine | CCO-CYTOSOL | - | LCP9604111_8953 | -
glycine:tRNA(Gly) ligase (AMP-forming) | glycine + ATP + transfer RNA → AMP + a glycyl-[tRNAgly] + diphosphate | CCO-CYTOSOL | - | PROQFM164_S01g001945 or LCP9604111_1626 | -
no name ENZRXN66-1399 | a [glycine-cleavage complex H protein] N6-lipoyl-L-lysine + H+ + glycine ⇌ a [glycine-cleavage complex H protein] N6-aminomethyldihydrolipoyl-L-lysine + CO2 | CCO-CYTOSOL | - | LCP9604111_6030 | -
chitinase | H2O + 2 chitin → chitobiose | CCO-EXTRACELLULAR | - | PROQFM164_S01g000062 or LCP9604111_1125 or PROQFM164_S05g000390 or PROQFM164_S07g000096 | -
chitobiose N-acetylglucosaminohydrolase | H2O + chitobiose → 2 N-acetyl-D-glucosamine | CCO-EXTRACELLULAR | - | LCP9604111_9559 | -
proline dehydrogenase | L-proline + NAD+ → (S)-1-pyrroline-5-carboxylate + NADH | CCO-MIT-LUM | - | PROQFM164_S02g001482 | -
D-arabinose:NADP+ 1-oxidoreductase | no name D-arabinofuranose + NADP+ → D-arabinono-1,4-lactone + NADPH | CCO-CYTOSOL | - | LCP9604111_8533 | -
no name ENZRXN66-4291 | NAD+ + H2O + a fatty aldehyde → 2 H+ + NADH + a fatty acid | CCO-CYTOSOL | - | PROQFM164_S01g001147 | -
L-aspartate:tRNA(Asp) ligase (AMP-forming) | L-aspartate + ATP + transfer RNA → diphosphate + AMP + an L-aspartyl-[tRNAAsn] | CCO-MIT-LUM | - | PROQFM164_S01g000463 | -
no name _2.1.1.85-RXN | S-adenosyl-L-methionine + a [protein]-L-histidine → S-adenosyl-L-homocysteine + a [protein] Ntau-methyl-histidine + H+ | CCO-CYTOSOL | - | LCP9604111_650 | -
no name ENZRXN-19659 | an alpha-D-glucuronoside + H2O → an alcohol + D-glucopyranuronate | CCO-CYTOSOL | - | PROQFM164_S01g003245 | -
no name RXN-15703 | pseudouridine 5'-phosphate + H2O ⇌ phosphate + pseudouridine | CCO-CYTOSOL | - | LCP9604111_1161 | -
no name ENZRXN0-2002 | 2,3-diaminopropanoate + H2O → pyruvate + 2 ammonium | CCO-CYTOSOL | - | PROQFM164_S05g000472 | -
UDP-glucose glycoprotein glucosyltransferase | GDP-alpha-D-mannose → a mannan + GDP | CCO-CYTOSOL | - | PROQFM164_S03g000739 | -
no name ENZRXN-19696 | H2O + N,N'-diacetylchitobiose → beta-D-glucosaminyl-(1rarr4)-N-acetyl-D-glucosamine + acetate | CCO-CYTOSOL | - | LCP9604111_7663 | -
acetate:CoA ligase (AMP-forming) | coenzyme A + ATP + acetate → acetyl-CoA + diphosphate + AMP | CCO-CYTOSOL | - | LCP9604111_3747 | -
no name ENZRXN66-5767 | a [histone]-L-lysine + acetyl-CoA ⇌ a [histone]-N6-acetyl-L-lysine + H+ + coenzyme A | CCO-CYTOSOL | - | LCP9604111_9365 or PROQFM164_S05g000448 | -
no name _3.5.1.98-RXN | a [histone]-N6-acetyl-L-lysine + H2O ⇌ a [histone]-L-lysine + acetate | CCO-CYTOSOL | - | PROQFM164_S01g003611 or hosA or rpdA | -
no name ENZRXN-24729 | ethyl acetate + H2O ⇌ H+ + acetate + ethanol | CCO-CYTOSOL | - | LCP9604111_2350 or PROQFM164_S10g000014 | -
no name _3.1.1.69-RXN | a 6-(N-acetyl-D-glucosaminyl)-1-phosphatidyl-1D-myo-inositol + H2O ⇌ acetate + 6-(alpha-D-glucosaminyl)-1-phosphatidyl-1D-myo-inositol | CCO-CYTOSOL | - | LCP9604111_755 | -
no name ENZRXN0-7781 | acetyl-CoA + oxalate ⇌ oxalyl-CoA + acetate | CCO-CYTOSOL | - | LCP9604111_8855 | -
no name ACETYLSPERMIDINE-DEACETYLASE-RXN | N8-acetylspermidine + H2O ⇌ spermidine + acetate | CCO-CYTOSOL | - | PROQFM164_S01g000620 | -
no name CITLY-ENZRXN | citrate ⇌ oxaloacetate + acetate | CCO-CYTOSOL | - | - | -
no name RXN-9771 | 2-iminosuccinate + H2O + H+ ⇌ ammonium + oxaloacetate | CCO-CYTOSOL | - | - | -
malate dehydrogenation | (S)-malate + NAD+ ⇌ oxaloacetate + NADH + H+ | CCO-CYTOSOL | - | LCP9604111_1689 or LCP9604111_8994 | -
no name ENZRXN-22934 | spermidine + an [eIF5A-precursor]-lysine ⇌ an [eIF5A-precursor]-deoxyhypusine + H+ + propane-1,3-diamine | CCO-CYTOSOL | - | LCP9604111_6573 | -
no name ENZRXN-20433 | ethanol + cocaine ⇌ cocaethylene + methanol | CCO-CYTOSOL | - | LCP9604111_6294 or LCP9604111_6295 | -
no name RXN-14189 | hydrogen peroxide + methanol → 2 H2O + formaldehyde | CCO-CYTOSOL | - | PROQFM164_S01g000582 or LCP9604111_4600 or cat1 | -
no name ENZRXN-20431 | ethanol + oleate + H+ ⇌ ethyl oleate + H2O | CCO-CYTOSOL | - | LCP9604111_6294 or LCP9604111_6295 | -
no name MALTACETYLTRAN-ENZRXN | maltose + acetyl-CoA → coenzyme A + 6-O-acetyl-alpha-D-glucopyranosyl-(1rarr4)-D-glucose | CCO-CYTOSOL | - | PROQFM164_S01g000825 or LCP9604111_8745 | -
acetyl-CoA hydrolase | H2O + acetyl-CoA → acetate + coenzyme A | CCO-CYTOSOL | - | coaT | -
acetyl-CoA:carbon-dioxide ligase (ADP-forming) | acetyl-CoA + a carboxylated-biotinylated [BCCP dimer] ⇌ malonyl-CoA + holo-[carboxylase] | CCO-CYTOSOL | - | LCP9604111_4234 | -
no name ENZRXN-22974 | 9 malonyl-CoA + S-adenosyl-L-methionine + 11 NADPH + lovastatin nonaketide synthase + 19 H+ → 11 NADP+ + 9 coenzyme A + dihydromonacolin L-[lovastatin nonaketide synthase] + 6 H2O + 9 CO2 + S-adenosyl-L-homocysteine | CCO-CYTOSOL | - | (PROQFM164_S01g000099 or PROQFM164_S01g002430 or PROQFM164_S01g000001 or PROQFM164_S02g000312) and (PROQFM164_S01g000072 or PROQFM164_S02g001921 or LCP9604111_426 or PROQFM164_S01g002435 or LCP9604111_8605) | -
biotin-carboxyl-carrier-protein:carbon-dioxide ligase (ADP-forming) | CO2 + holo-[carboxylase] + ATP + H2O → a carboxylated-biotinylated [BCCP dimer] + ADP + phosphate | CCO-CYTOSOL | - | LCP9604111_4234 | -
no name GALACTOACETYLTRAN-ENZRXN | a beta-D-galactoside + acetyl-CoA ⇌ coenzyme A + a 6-acetyl-beta-D-galactoside | CCO-CYTOSOL | - | LCP9604111_8745 | -
acetyl-CoA:D-glucosamine-6-phosphate N-acetyltransferase | alpha-D-glucosamine 6-phosphate + acetyl-CoA ⇌ N-acetyl-D-mannosamine 6-phosphate + coenzyme A | CCO-CYTOSOL | - | gup1 | -
N-acetyl-D-glucosamine-6-phosphate amidohydrolase | N-acetyl-D-mannosamine 6-phosphate + H2O → alpha-D-glucosamine 6-phosphate + acetate | CCO-CYTOSOL | - | LCP9604111_9143 | -
N-acetyl-D-glucosamine 1-phosphate 1,6-phosphomutase | N-acetyl-alpha-D-glucosamine 1-phosphate ⇌ N-acetyl-D-mannosamine 6-phosphate | CCO-CYTOSOL | - | LCP9604111_2621 | -
no name ENZRXN0-6583 | ATP + H2O + acetyl-CoA + a cytidine34 in [elongator tRNAmet] ⇌ ADP + H+ + coenzyme A + an N4-acetylcytidine34 in [elongator tRNAmet] + phosphate | CCO-CYTOSOL | - | LCP9604111_4306 | -
no name ENZRXN0-7677 | H2O + maltoheptaose → maltohexaose + D-glucopyranose | CCO-CYTOSOL | - | agdC or PROQFM164_S04g000355 | -
no name ENZRXN0-7676 | maltohexaose + H2O → maltopentaose + D-glucopyranose | CCO-CYTOSOL | - | agdC or PROQFM164_S04g000355 | -
no name ENZRXN0-7675 | H2O + maltopentaose → maltotetraose + D-glucopyranose | CCO-CYTOSOL | - | agdC or PROQFM164_S04g000355 | -
D-arabinose:NAD+ 1-oxidoreductase | NAD+ + no name D-arabinofuranose → D-arabinono-1,4-lactone + NADH | CCO-CYTOSOL | - | gcy1 or LCP9604111_4828 | -
Aliphatic-amine oxidase | an aliphatic amine + oxygen + H2O → ammonium + an aldehyde + hydrogen peroxide | CCO-CYTOSOL | - | LCP9604111_1492 | -
5,10-methylenetetrahydrofolate:NAD+ oxidoreductase | NAD+ + a 5,10-methylene-tetrahydrofolate → a 5,10-methenyltetrahydrofolate + NADH | CCO-CYTOSOL | - | LCP9604111_7885 | -
10-formyltetrahydrofolate:5apos-phosphoribosylglycinamide formyltransferase | N1-(5-phospho-beta-D-ribosyl)glycinamide + a 5,10-methenyltetrahydrofolate + H2O → N2-formyl-N1-(5-phospho-beta-D-ribosyl)glycinamide + tetrahydropteroyl mono-L-glutamate | CCO-CYTOSOL | - | PROQFM164_S01g001350 | -
no name ENZRXN0-7737 | dAMP + H2O → phosphate + 2'-deoxyadenosine | CCO-PERI-BAC | - | PROQFM164_S07g000015 or PROQFM164_S07g000016 | -
no name ENZRXN-7362 | UDP-N-acetyl-alpha-D-glucosamine + a dolichyl phosphate → N-acetyl-alpha-D-glucosaminyl-diphosphodolichol + UMP | CCO-CYTOSOL | - | LCP9604111_1444 | -
no name ENZRXN-7381 | UDP-N-acetyl-alpha-D-glucosamine + N-acetyl-alpha-D-glucosaminyl-diphosphodolichol → H+ + UDP + N-acetyl-beta-D-glucosaminyl-(1rarr4)-N-acetyl-alpha-D-glucosaminyl-diphosphodolichol | CCO-CYTOSOL | - | alg13 | -
no name ENZRXN-7422 | GDP-alpha-D-mannose + N-acetyl-beta-D-glucosaminyl-(1rarr4)-N-acetyl-alpha-D-glucosaminyl-diphosphodolichol → beta-D-Man-(1rarr4)-beta-D-GlcNAc-(1rarr4)-alpha-D-GlcNAc-diphosphodolichol + GDP + H+ | CCO-CYTOSOL | - | PROQFM164_S07g000029 | -
no name ENZRXN-13168 | GDP-alpha-D-mannose + beta-D-Man-(1rarr4)-beta-D-GlcNAc-(1rarr4)-alpha-D-GlcNAc-diphosphodolichol → alpha-D-Man-(1rarr3)-beta-D-Man-(1rarr4)-beta-D-GlcNAc-(1rarr4)-alpha-D-GlcNAc-diphosphodolichol + H+ + GDP | CCO-CYTOSOL | - | PROQFM164_S02g000787 | -
no name ENZRXN-7426 | alpha-D-Man-(1rarr3)-beta-D-Man-(1rarr4)-beta-D-GlcNAc-(1rarr4)-alpha-D-GlcNAc-diphosphodolichol + GDP-alpha-D-mannose → alpha-D-Man-(1rarr3)-[alpha-D-Man-(1rarr6)]-alpha-D-Man-(1rarr4)-beta-D-GlcNAc-(1rarr4)-alpha-D-GlcNAc-diphosphodolichol + GDP + H+ | CCO-CYTOSOL | - | PROQFM164_S02g000787 | -
no name ENZRXN-13169 | alpha-D-Man-(1rarr3)-[alpha-D-Man-(1rarr6)]-alpha-D-Man-(1rarr4)-beta-D-GlcNAc-(1rarr4)-alpha-D-GlcNAc-diphosphodolichol + 2 GDP-alpha-D-mannose → alpha-D-Man-(1rarr2)-alpha-D-Man-(1rarr2)-alpha-D-Man-(1rarr3)-[alpha-D-Man-(1rarr6)]-beta-D-Man-(1rarr4)-beta-D-GlcNAc-(1rarr4)-alpha-D-GlcNAc-diphosphodolichol + 2 H+ + 2 GDP | CCO-CYTOSOL | - | LCP9604111_2905 | -
no name ENZRXN0-7726 | UMP + H2O → phosphate + uridine | CCO-CYTOSOL | - | PROQFM164_S07g000015 or PROQFM164_S07g000016 | -
uridine ribohydrolase | uridine + H2O → uracil + D-ribose | CCO-CYTOSOL | - | LCP9604111_4899 | -
ATP:D-ribose 5-phosphotransferase | D-ribose + ATP → D-ribose 5-phosphate + ADP | CCO-CYTOSOL | - | PROQFM164_S01g003512 | -
no name URACIL-5-CARBOXYLATE-DECARBOXYLASE-RXN | H+ + uracil 5-carboxylate ⇌ CO2 + uracil | CCO-CYTOSOL | - | PROQFM164_S02g000812 | -
lactose galactohydrolase | alpha-lactose + H2O → alpha-D-glucopyranose + beta-D-galactose | CCO-EXTRACELLULAR | - | PROQFM164_S01g002772 or PROQFM164_S03g001508 or PROQFM164_S03g001727 | -
ATP:D-fructose 6-phosphotransferase | keto-D-fructose + ATP → beta-D-fructofuranose 6-phosphate + ADP | CCO-CYTOSOL | - | LCP9604111_8235 or LCP9604111_8234 | -
D-mannose-6-phosphate aldose-ketose-isomerase | beta-D-fructofuranose 6-phosphate ⇌ alpha-D-mannopyranose 6-phosphate | CCO-CYTOSOL | - | pmi1 | -
no name ENZRXN-22046 | alpha-D-mannopyranose 6-phosphate ⇌ beta-D-mannopyranose 6-phosphate | CCO-CYTOSOL | - | LCP9604111_4957 | -
D-mannose 6-phosphate 1,6-phosphomutase | alpha-D-mannose 1-phosphate ⇌ alpha-D-mannopyranose 6-phosphate | CCO-CYTOSOL | - | sec53 | -
beta-D-glucose 6-phosphate ketol-isomerase | beta-D-fructofuranose 6-phosphate ⇌ beta-D-glucose 6-phosphate | CCO-CYTOSOL | - | LCP9604111_8581 | -
alpha-D-glucose 6-phosphate ketol-isomerase | alpha-D-glucose 6-phosphate ⇌ beta-D-fructofuranose 6-phosphate | CCO-CYTOSOL | - | LCP9604111_8581 | -
glucosamine-fructose-6-phosphate aminotransferase | beta-D-fructofuranose 6-phosphate + L-glutamine → L-glutamate + alpha-D-glucosamine 6-phosphate | CCO-CYTOSOL | - | gfa1 | -
D-xylose xylohydrolase | H2O + xylan → D-xylopyranose | CCO-EXTRACELLULAR | - | PROQFM164_S07g000067 | -
5,6,7,8-tetrahydrofolate:NADP+ oxidoreductase | NADPH + dihydrofolate mitochondrion ⇌ NADP+ + tetrahydropteroyl mono-L-glutamate | CCO-MIT-LUM | - | LCP9604111_4291 | -
5,10-methylenetetrahydrofolate:glycine hydroxymethyltransferase | glycine + Water mitochondrion + a 5,10-methylene-tetrahydrofolate ⇌ L-serine + tetrahydropteroyl mono-L-glutamate | CCO-MIT-LUM | - | LCP9604111_4146 or LCP9604111_4147 or LCP9604111_4148 or LCP9604111_2619 | -
S-aminomethyldihydrolipoylprotein:(6S)-tetrahydrofolate aminomethyltransferase (ammonia-forming) | a [glycine-cleavage complex H protein] N6-aminomethyldihydrolipoyl-L-lysine + tetrahydropteroyl mono-L-glutamate → a [glycine-cleavage complex H protein] N6-dihydrolipoyl-L-lysine + a 5,10-methylene-tetrahydrofolate + NH3 mitochondrial | CCO-MIT-LUM | - | LCP9604111_8669 | -
5,10-methylenetetrahydrofolate:3-methyl-2-oxobutanoate hydroxymethyltransferase | a 5,10-methylene-tetrahydrofolate + Water mitochondrion + 3-methyl-2-oxobutanoate → 2-dehydropantoate + tetrahydropteroyl mono-L-glutamate | CCO-MIT-LUM | - | PROQFM164_S01g000206 | -
formate:tetrahydrofolate ligase (ADP-forming) | formate + ATP + tetrahydropteroyl mono-L-glutamate → phosphate + an N10-formyl-tetrahydrofolate + ADP | CCO-MIT-LUM | - | PROQFM164_S02g002106 | -
5-formyltetrahydrofolate cyclo-ligase | ATP + an N10-formyl-tetrahydrofolate → phosphate + an N5-methyl-tetrahydrofolate + ADP | CCO-MIT-LUM | - | PROQFM164_S01g001982 | -
5,10-methenyltetrahydrofolate 5-hydrolase (decyclizing) | an N10-formyl-tetrahydrofolate → a 5,10-methenyltetrahydrofolate + Water mitochondrion | CCO-MIT-LUM | - | PROQFM164_S02g002106 | -
enoyl-CoA hydratase | 2-trans-undecenoyl-CoA + Water mitochondrion ⇌ (3R)-hydroxy-undecanoyl-CoA | CCO-MIT-LUM | - | echA | -
3-hydroxyacyl-CoA dehydrogenase | (3R)-hydroxy-undecanoyl-CoA + NAD+ → NADH + 3-oxoundecanoyl-CoA | CCO-MIT-LUM | - | LCP9604111_8329 | -
3-ketoacyl-CoA thiolase | coenzyme A + 3-oxoundecanoyl-CoA → acetyl-CoA + nonanoyl-CoA | CCO-MIT-LUM | - | PROQFM164_S01g002338 or PROQFM164_S02g001840 | -
acetyl-CoA:2-oxoglutarate C-acetyltransferase (thioester-hydrolysing, carboxymethyl forming) | 2-oxoglutarate + acetyl-CoA + Water mitochondrion → coenzyme A + (2R)-homocitrate | CCO-MIT-LUM | - | LCP9604111_7740 or hcsA | -
acetyl-CoA hydrolase | Water mitochondrion + acetyl-CoA → acetate mitochondrial + coenzyme A | CCO-MIT-LUM | - | coaT | -
acetate:CoA ligase (AMP-forming) | coenzyme A + ATP + acetate mitochondrial → AMP + diphosphate + acetyl-CoA | CCO-MIT-LUM | - | LCP9604111_3747 | -
Condensing enzyme | oxaloacetate + Water mitochondrion + acetyl-CoA → coenzyme A + H+ + citrate | CCO-MIT-LUM | - | cit1 | -
no name ACONITATEDEHYDR-ENZRXN | citrate ⇌ cis-aconitate + Water mitochondrion | CCO-MIT-LUM | - | acoA | -
cis-aconitate hydratase | Water mitochondrion + cis-aconitate ⇌ D-threo-isocitrate | CCO-MIT-LUM | - | acoA | -
no name ENZRXN66-2686 | D-threo-isocitrate + NAD+ → 2-oxoglutarate + CO2 mitochondrial + NADH | CCO-MIT-LUM | - | (LCP9604111_2102) and (LCP9604111_6092) | -
2-oxoglutarate:[dihydrolipoyllysine-residue succinyltransferase]-lipoyllysine 2-oxidoreductase (decarboxylating, acceptor-succinylating) | lipoamide-[enzyme] + 2-oxoglutarate → CO2 mitochondrial + a [2-oxoglutarate dehydrogenase E2 protein] N6-S-succinyldihydrolipoyl-L-lysine | CCO-MIT-LUM | - | kgd1 | -
succinyl-CoA:enzyme N6-(dihydrolipoyl)lysine S-succinyltransferase | coenzyme A + a [2-oxoglutarate dehydrogenase E2 protein] N6-S-succinyldihydrolipoyl-L-lysine → succinyl-CoA + dihydrolipoamide-[enzyme] | CCO-MIT-LUM | - | LCP9604111_6921 | -
enzyme N6-(dihydrolipoyl)lysine:NAD+ oxidoreductase | dihydrolipoamide-[enzyme] + NAD+ → lipoamide-[enzyme] + NADH | CCO-MIT-LUM | - | LCP9604111_331 | -
4-methyl-2-oxopentanoate:[dihydrolipoyllysine-residue (2-methylpropanoyl)transferase] lipoyllysine 2-oxidoreductase (decarboxylating, acceptor-2-methylpropanoylating) | lipoamide-[enzyme] + 4-methyl-2-oxopentanoate → a [apo BCAA dehydrogenase E2 protein] N6-S-[3-methylbutanoyl]dihydrolipoyl-L-lysine + CO2 mitochondrial | CCO-MIT-LUM | - | PROQFM164_S03g001257 | -
3-methylbutanoyl-CoA:enzyme N6-(dihydrolipoyl)lysine S-(3-methylbutanoyl)transferase | a [apo BCAA dehydrogenase E2 protein] N6-S-[3-methylbutanoyl]dihydrolipoyl-L-lysine + coenzyme A → isovaleryl-CoA + dihydrolipoamide-[enzyme] | CCO-MIT-LUM | - | PROQFM164_S05g000646 | -
dihydrolipoamide:NAD+ oxidoreductase | dihydrolipoamide-[enzyme] + NAD+ → NADH + lipoamide-[enzyme] | CCO-MIT-LUM | - | LCP9604111_331 | -
2-oxobutanoate:[dihydrolipoyllysine-residue propionyltransferase]-lipoyllysine 2-oxidoreductase (decarboxylating, acceptor-propionylating) | 2-oxobutanoate + lipoamide-[enzyme] → S-propionyldihydrolipoamide-[enzyme] + CO2 mitochondrial | CCO-MIT-LUM | - | kgd1 | -
propionyl-CoA:enzyme N6-(dihydrolipoyl)lysine S-propionyltransferase | coenzyme A + S-propionyldihydrolipoamide-[enzyme] → propanoyl-CoA + dihydrolipoamide-[enzyme] | CCO-MIT-LUM | - | LCP9604111_6921 | -
carnitine O-acetyltransferase | propanoyl-CoA + L-carnitine ⇌ an O-acyl-L-carnitine + coenzyme A | CCO-MIT-LUM | - | LCP9604111_8147 | -
3-methyl-2-oxobutanoate:[dihydrolipoyllysine-residue (2-methylpropanoyl)transferase] lipoyllysine 2-oxidoreductase (decarboxylating, acceptor-2-methylpropanoylating) | 3-methyl-2-oxobutanoate + lipoamide-[enzyme] → CO2 mitochondrial + an [apo BCAA dehydrogenase E2 protein] N6-S-[2-methylpropanoyl]dihydrolipoyl-L-lysine | CCO-MIT-LUM | - | PROQFM164_S03g001257 | -
2-methylpropanoyl-CoA:enzyme N6-(dihydrolipoyl)lysine S-(2-methylpropanoyl)transferase | coenzyme A + an [apo BCAA dehydrogenase E2 protein] N6-S-[2-methylpropanoyl]dihydrolipoyl-L-lysine → dihydrolipoamide-[enzyme] + isobutanoyl-CoA | CCO-MIT-LUM | - | PROQFM164_S05g000646 | -
(S)-3-methyl-2-oxopentanoate:[dihydrolipoyllysine-residue (2-methylpropanoyl)transferase] lipoyllysine 2-oxidoreductase (decarboxylating, acceptor-2-methylpropanoylating) | (S)-3-methyl-2-oxopentanoate + lipoamide-[enzyme] → CO2 mitochondrial + an [apo BCAA dehydrogenase E2 protein] N6-S-[2-methylbutanoyl]dihydrolipoyl-L-lysine | CCO-MIT-LUM | - | PROQFM164_S03g001257 | -